Chorismate biosynthesis in Martelella alba

Class: Metabolic intermediate biosynthesis. Proteins placed by automatic annotation (unreviewed entries).

Sub-pathway: chorismate from D-erythrose 4-phosphate and phosphoenolpyruvate
Step 2 of 7: 3-dehydroquinate synthase (EC 4.2.3.4). Genes: aroB (FJU08_03655, A0A506UGT3)
  7-phospho-2-dehydro-3-deoxy-D-arabino-heptonate = 3-dehydroquinate + phosphate [RHEA:21968]
Step 3 of 7: 3-dehydroquinate dehydratase (EC 4.2.1.10). Genes: aroQ (FJU08_03425, A0A506UJV8)
  3-dehydroquinate = 3-dehydroshikimate + H2O [RHEA:21096]
Step 4 of 7: shikimate dehydrogenase (NADP(+)) (EC 1.1.1.25). Genes: aroE (FJU08_16665, A0A506U3P0), aroE (FJU08_07235, A0A506UFX5)
  shikimate + NADP(+) = 3-dehydroshikimate + NADPH + H(+) [RHEA:17737]
Step 5 of 7: shikimate kinase (EC 2.7.1.71). Genes: aroK (FJU08_03650, A0A506UEL7)
  shikimate + ATP = 3-phosphoshikimate + ADP + H(+) [RHEA:13121]
Step 6 of 7: 3-phosphoshikimate 1-carboxyvinyltransferase (EC 2.5.1.19). Genes: aroA (FJU08_05105, A0A506UGH3)
  3-phosphoshikimate + phosphoenolpyruvate = 5-O-(1-carboxyvinyl)-3-phosphoshikimate + phosphate [RHEA:21256]
Step 7 of 7: chorismate synthase (EC 4.2.3.5). Genes: aroC (FJU08_06900, A0A506UC26)
  5-O-(1-carboxyvinyl)-3-phosphoshikimate = chorismate + phosphate [RHEA:21020]
